MapMan bin: Cytoskeleton organisation > plastid movement > actin filament reorganisation factor (JAC1)
Species: Spirodela polyrhiza
Database: MapMan bin assignment (PLAZA 5.0)
Identifier: 20.5.6
Parent bin: Cytoskeleton organisation > plastid movement

Genes assigned to this bin (1):
- Spipo0G0078500
